Pathway: Mismatch repair - Salicibibacter halophilus
KEGG pathway sale03430
Organism: Salicibibacter halophilus (Prokaryotes > Bacteria > Bacilli > Salicibibacter)
Derived from the reference map by orthology, which does not show that the pathway is active here.
Class: Genetic Information Processing > Replication and repair

## Genes
mutS (EPH95_02480): DNA mismatch repair protein MutS [K03555]
EPH95_07725: endonuclease MutS2 [K07456]
mutL (EPH95_02475): DNA mismatch repair endonuclease MutL [K03572]
EPH95_04025: ATP-dependent helicase [K03657; EC 5.6.2.4]
EPH95_14515: helicase [K03657; EC 5.6.2.4]
pcrA (EPH95_16885): DNA helicase PcrA [K03657; EC 5.6.2.4]
EPH95_00685: exodeoxyribonuclease VII large subunit [K03601; EC 3.1.11.6]
xseB (EPH95_00690): exodeoxyribonuclease VII small subunit [K03602; EC 3.1.11.6]
EPH95_18005: hypothetical protein [K07462; EC 3.1.-.-]
EPH95_18010: hypothetical protein [K07462; EC 3.1.-.-]
ssb (EPH95_02855): single-stranded DNA-binding protein [K03111]
ssb (EPH95_11165): single-stranded DNA-binding protein [K03111]
ssb (EPH95_12055): single-stranded DNA-binding protein [K03111]
EPH95_08140: DNA polymerase III subunit alpha [K02337; EC 2.7.7.7]
EPH95_03015: PolC-type DNA polymerase III [K03763; EC 2.7.7.7]
dnaN (EPH95_11040): DNA polymerase III subunit beta [K02338; EC 2.7.7.7]
dnaX (EPH95_10725): DNA polymerase III subunit gamma/tau [K02343; EC 2.7.7.7]
holA (EPH95_00025): DNA polymerase III subunit delta [K02340; EC 2.7.7.7]
EPH95_10665: DNA polymerase III subunit delta' [K02341; EC 2.7.7.7]
ligA (EPH95_16890): NAD-dependent DNA ligase LigA [K01972; EC 6.5.1.2]
